# Circadian entrainment - Manis javanica (Malayan pangolin)
KEGG pathway mjv04713
Organism: Manis javanica (Malayan pangolin) (Eukaryotes > Animals > Mammals > Pholidota)
Derived from the reference map by orthology, which does not show that the pathway is active here.
Class: Organismal Systems > Environmental adaptation

Circadian entrainment is a fundamental property by which the period of the internal biological clock is entrained by recurring exogenous signals, such that the organism's endocrine and behavioral rhythms are synchronized to environmental cues. In mammals, a master clock is located in the suprachiasmatic nuclei (SCN) of the hypothalamus and may synchronize circadian oscillators in peripheral tissues. Light signal is the dominant synchronizer for master SCN clock. Downstream from the retina, glutamate and PACAP are released and trigger the activation of signal transduction cascades, including CamKII and nNOS activity, cAMP- and cGMP-dependent protein kinases, and mitogen-activated protein kinase (MAPK). Of non-photic entrainment, important phase shifting capabilities have been found for melatonin, which inhibits light-induced phase shifts through inhibition of adenylate cyclase (AC). Multiple entrainment pathways converge into CREB regulation. In turn, phosphorylated CREB activates clock gene expression.

Interactions and regulation (reference wiring, genes placed by orthology):
ITPR1/ITPR3 is linked to NOS1 and CALML6 group (CALML6, CALM1, CALM2, CALM3, CALML4, 108383704 [CALM], 140847875 [CALM], 140847877 [CALM]) via Calcium cation.
CALML6 group activates CAMK2A group (CAMK2A, CAMK2B, CAMK2G, CAMK2D).
CAMK2A group activates NOS1 by phosphorylation.
CAMK2A group indirectly activates MAPK3/MAPK1.
NOS1 is linked to MAPK3/MAPK1 and RASD1 via Nitric oxide.
NOS1 binds 108405971 [NOS1AP].
108405971 [NOS1AP] binds RASD1.
RASD1 activates GNAI1 group (GNAI1, GNAI3, GNAI2, GNAO1, GNB1, GNB2, GNB3, GNB4, GNB5, GNG2, GNG3, GNG4, GNG5, GNG7, GNG8, GNG10, GNG11, GNG14, GNG12, GNG13, GNGT1, GNGT2).
GNAI1 group indirectly activates MAPK3/MAPK1.
MAPK3/MAPK1 activates RPS6KA5 by phosphorylation.
RPS6KA5 activates CREB1 by phosphorylation.
CREB1 induces expression of PER1 group (PER1, PER2, PER3, 118974026 [PER1]) and FOS.
RYR1/RYR2/RYR3 is linked to NOS1 and CALML6 group via Calcium cation.
L-Glutamate is linked to GRIA1 group (GRIA1, GRIA2, GRIA3, GRIA4) and GRIN1 group (GRIN1, GRIN2A, GRIN2B, GRIN2C, GRIN2D) (relation type not given).
GRIN1 group is linked to NOS1 and CALML6 group via Calcium cation.
GRIN1 group indirectly activates CACNA1G/CACNA1H/CACNA1I.
CACNA1G/CACNA1H/CACNA1I is linked to NOS1 and CALML6 group via Calcium cation.
GRIA1 group indirectly activates GRIN1 group.
GRIN1 group indirectly activates CACNA1C/CACNA1D.
CACNA1C/CACNA1D is linked to CALML6 group and NOS1 via Calcium cation.
NOS1 is linked to GUCY1A2 group (GUCY1A2, GUCY1A1, GUCY1B1, 108401443 [GUCY1B]) via Nitric oxide.
GUCY1A2 group is linked to PRKG1/PRKG2 via 3',5'-Cyclic GMP.
PRKG1/PRKG2 indirectly activates CREB1.
ADCYAP1 activates ADCYAP1R1.
ADCYAP1R1 activates GNB1 group (GNB1, GNB2, GNB3, GNB4, GNB5, GNG2, GNG3, GNG4, GNG5, GNG7, GNG8, GNG10, GNG11, GNG14, GNG12, GNG13, GNGT1, GNGT2, 108406177 [GNAS], 108406179 [GNAS], 118970338 [GNAS]).
GNB1 group activates ADCY1 group (ADCY1, ADCY2, ADCY3, ADCY4, ADCY5, ADCY6, ADCY7, ADCY8, ADCY9).
ADCY1 group is linked to PRKACB via 3',5'-Cyclic AMP.
PRKACB activates CREB1 by phosphorylation.
PRKACB indirectly activates RPS6KA5.
ADCYAP1R1 activates 108406177 [GNAS]/108406179 [GNAS]/118970338 [GNAS].
108406177 [GNAS]/108406179 [GNAS]/118970338 [GNAS] activates ADCY1 group.
108406177 [GNAS]/108406179 [GNAS]/118970338 [GNAS] dissociates from GNB2 group (GNB1, GNB2, GNB3, GNB4, GNB5, GNG2, GNG3, GNG4, GNG5, GNG7, GNG8, GNG10, GNG11, GNG14, GNG12, GNG13, GNGT1, GNGT2).
GNB2 group indirectly activates MAPK3/MAPK1.
RASD1 indirectly inhibits GNB2 group and PRKACB.
GNAI3 group (GNAI1, GNAI3, GNAI2, GNB1, GNB2, GNB3, GNB4, GNB5, GNG2, GNG3, GNG4, GNG5, GNG7, GNG8, GNG10, GNG11, GNG14, GNG12, GNG13, GNGT1, GNGT2) inhibits ADCY1 group.
GNAI3 group activates KCNJ3 group (KCNJ3, KCNJ6, KCNJ9, KCNJ5).
GNB3 group (GNB1, GNB2, GNB3, GNB4, GNB5, GNG2, GNG3, GNG4, GNG5, GNG7, GNG8, GNG10, GNG11, GNG14, GNG12, GNG13, GNGT1, GNGT2, 108397041 [GNAQ]) activates PLCB1 group (PLCB1, PLCB4, PLCB2, PLCB3).
PLCB1 group is linked to PRKCA/PRKCB/PRKCG via Diacylglycerol.

Genes:
108383704: calmodulin-A-like [K02183]
CALML6 (108386142): LOW QUALITY PROTEIN: calmodulin-like protein 6 [K02183]
CALM1 (108389026): calmodulin-1 [K02183]
CALM2 (108391461): calmodulin-2 [K02183]
CALM3 (108406136): calmodulin-3 [K02183]
CALML4 (108406654): calmodulin-like protein 4 isoform X1 [K02183]
140847875: calmodulin [K02183]
140847877: calmodulin [K02183]
PER2 (108407247): period circadian protein homolog 2 isoform X3 [K02633]
PRKCA (108387768): protein kinase C alpha type isoform X2 [K02677; EC 2.7.11.13]
PRKACB (108408343): cAMP-dependent protein kinase catalytic subunit beta isoform X1 [K04345; EC 2.7.11.11]
GNG14 (108399649): LOW QUALITY PROTEIN: putative guanine nucleotide-binding protein G(I)/G(S)/G(O) subunit gamma-14 [K04347]
GNG12 (108404891): guanine nucleotide-binding protein G(I)/G(S)/G(O) subunit gamma-12 [K04347]
MAPK3 (108398454): mitogen-activated protein kinase 3 [K04371; EC 2.7.11.24]
MAPK1 (108400663): mitogen-activated protein kinase 1 isoform X1 [K04371; EC 2.7.11.24]
FOS (108402534): protein c-Fos [K04379]
RPS6KA5 (108401059): ribosomal protein S6 kinase alpha-5 isoform X2 [K04445; EC 2.7.11.1]
CAMK2A (108385398): calcium/calmodulin-dependent protein kinase type II subunit alpha isoform X1 [K04515; EC 2.7.11.17]
CAMK2B (108394027): calcium/calmodulin-dependent protein kinase type II subunit beta isoform X1 [K04515; EC 2.7.11.17]
CAMK2G (108398760): calcium/calmodulin-dependent protein kinase type II subunit gamma isoform X1 [K04515; EC 2.7.11.17]
CAMK2D (108400883): calcium/calmodulin-dependent protein kinase type II subunit delta isoform X1 [K04515; EC 2.7.11.17]
GNAO1 (108408793): guanine nucleotide-binding protein G(o) subunit alpha [K04534]
GNB1 (108398173): guanine nucleotide-binding protein G(I)/G(S)/G(T) subunit beta-1 [K04536]
GNB2 (108409379): guanine nucleotide-binding protein G(I)/G(S)/G(T) subunit beta-2 [K04537]
GNB4 (108409661): guanine nucleotide-binding protein subunit beta-4 isoform X1 [K04538]
GNB5 (108395258): guanine nucleotide-binding protein subunit beta-5 [K04539]
GNG3 (108393633): guanine nucleotide-binding protein G(I)/G(S)/G(O) subunit gamma-3 [K04540]
GNG4 (108394280): guanine nucleotide-binding protein G(I)/G(S)/G(O) subunit gamma-4 [K04541]
GNG5 (108386580): guanine nucleotide-binding protein G(I)/G(S)/G(O) subunit gamma-5 [K04542]
GNG7 (108393262): guanine nucleotide-binding protein G(I)/G(S)/G(O) subunit gamma-7 [K04543]
GNG8 (108406129): guanine nucleotide-binding protein G(I)/G(S)/G(O) subunit gamma-8 [K04544]
GNG10 (118974145): guanine nucleotide-binding protein G(I)/G(S)/G(O) subunit gamma-10 [K04545]
GNG11 (108398401): guanine nucleotide-binding protein G(I)/G(S)/G(O) subunit gamma-11 [K04546]
GNG13 (108386122): guanine nucleotide-binding protein G(I)/G(S)/G(O) subunit gamma-13 isoform X5 [K04547]
GNGT1 (108398403): guanine nucleotide-binding protein G(T) subunit gamma-T1 [K04548]
GNGT2 (108391050): guanine nucleotide-binding protein G(I)/G(S)/G(O) subunit gamma-T2 isoform X2 [K04549]
ADCYAP1R1 (108400037): pituitary adenylate cyclase-activating polypeptide type I receptor isoform X1 [K04587]
GNAI1 (108388509): guanine nucleotide-binding protein G(i) subunit alpha-1 isoform X1 [K04630]
GNAI3 (108400984): guanine nucleotide-binding protein G(i) subunit alpha-3 [K04630]
GNAI2 (108402874): guanine nucleotide-binding protein G(i) subunit alpha-2 [K04630]
108406177: guanine nucleotide-binding protein G(s) subunit alpha isoform X1 [K04632]
108406179: neuroendocrine secretory protein 55-like [K04632]
118970338: guanine nucleotide-binding protein G(s) subunit alpha isoforms XLas-like [K04632]
108397041: guanine nucleotide-binding protein G(q) subunit alpha [K04634]
CACNA1C (108387253): voltage-dependent L-type calcium channel subunit alpha-1C isoform X1 [K04850]
CACNA1D (108402355): voltage-dependent L-type calcium channel subunit alpha-1D isoform X1 [K04851]
CACNA1G (108402776): voltage-dependent T-type calcium channel subunit alpha-1G isoform X1 [K04854]
CACNA1H (108402892): voltage-dependent T-type calcium channel subunit alpha-1H isoform X1 [K04855]
CACNA1I (108397370): voltage-dependent T-type calcium channel subunit alpha-1I isoform X3 [K04856]
ITPR1 (108395952): inositol 1,4,5-trisphosphate-gated calcium channel ITPR1 [K04958]
ITPR3 (108402938): inositol 1,4,5-trisphosphate-gated calcium channel ITPR3 isoform X2 [K04960]
RYR1 (108399498): ryanodine receptor 1 isoform X1 [K04961]
RYR2 (108401977): ryanodine receptor 2 isoform X1 [K04962]
RYR3 (108400973): ryanodine receptor 3 isoform X1 [K04963]
KCNJ3 (108405081): G protein-activated inward rectifier potassium channel 1 isoform X1 [K04997]
KCNJ5 (108408804): G protein-activated inward rectifier potassium channel 4 [K04999]
KCNJ6 (108407990): G protein-activated inward rectifier potassium channel 2 [K05000]
KCNJ9 (108402846): G protein-activated inward rectifier potassium channel 3 [K05002]
GRIA1 (108394575): glutamate receptor 1 isoform X1 [K05197]
GRIA2 (108409350): glutamate receptor 2 isoform X1 [K05198]
GRIA3 (108390600): glutamate receptor 3 isoform X1 [K05199]
GRIA4 (108398149): glutamate receptor 4 isoform X1 [K05200]
GRIN1 (108388298): glutamate receptor ionotropic, NMDA 1 isoform X1 [K05208]
GRIN2A (108405840): glutamate receptor ionotropic, NMDA 2A [K05209]
GRIN2B (108406616): glutamate receptor ionotropic, NMDA 2B [K05210]
GRIN2C (108385884): glutamate receptor ionotropic, NMDA 2C isoform X1 [K05211]
GRIN2D (108386781): glutamate receptor ionotropic, NMDA 2D [K05212]
ADCYAP1 (108395148): pituitary adenylate cyclase-activating polypeptide [K05262]
PLCB1 (108394257): 1-phosphatidylinositol 4,5-bisphosphate phosphodiesterase beta-1 isoform X5 [K05858; EC 3.1.4.11]
PLCB4 (108394259): 1-phosphatidylinositol 4,5-bisphosphate phosphodiesterase beta-4 isoform X1 [K05858; EC 3.1.4.11]
PLCB2 (108401653): 1-phosphatidylinositol 4,5-bisphosphate phosphodiesterase beta-2 isoform X1 [K05858; EC 3.1.4.11]
PLCB3 (108407569): 1-phosphatidylinositol 4,5-bisphosphate phosphodiesterase beta-3 [K05858; EC 3.1.4.11]
CREB1 (108396160): cyclic AMP-responsive element-binding protein 1 isoform X1 [K05870]
PRKG1 (108384319): cGMP-dependent protein kinase 1 isoform X1 [K07376; EC 2.7.11.12]
GNB3 (108403551): guanine nucleotide-binding protein G(I)/G(S)/G(T) subunit beta-3 isoform X1 [K07825]
GNG2 (108386548): guanine nucleotide-binding protein G(I)/G(S)/G(O) subunit gamma-2 [K07826]
RASD1 (108405139): RAS, dexamethasone-induced Ras-related protein 1 [K07843]
ADCY1 (108403511): adenylate cyclase type 1 isoform X1 [K08041; EC 4.6.1.1]
ADCY2 (108409724): adenylate cyclase type 2 isoform X1 [K08042; EC 4.6.1.1]
ADCY3 (108397345): adenylate cyclase type 3 isoform X1 [K08043; EC 4.6.1.1]
ADCY4 (108410207): adenylate cyclase type 4 isoform X1 [K08044; EC 4.6.1.1]
ADCY5 (108396721): adenylate cyclase type 5 isoform X4 [K08045; EC 4.6.1.1]
ADCY6 (108383520): adenylate cyclase type 6 isoform X1 [K08046; EC 4.6.1.1]
ADCY7 (108407296): adenylate cyclase type 7 isoform X2 [K08047; EC 4.6.1.1]
ADCY8 (108397669): adenylate cyclase type 8 isoform X1 [K08048; EC 4.6.1.1]
ADCY9 (108388549): adenylate cyclase type 9 [K08049; EC 4.6.1.1]
GUCY1A2 (108407176): guanylate cyclase soluble subunit alpha-2 isoform X1 [K12318; EC 4.6.1.2]
GUCY1A1 (108408486): guanylate cyclase soluble subunit alpha-1 [K12318; EC 4.6.1.2]
108401443: guanylate cyclase soluble subunit beta-2-like isoform X1 [K12319; EC 4.6.1.2]
GUCY1B1 (108408488): guanylate cyclase soluble subunit beta-1 isoform X1 [K12319; EC 4.6.1.2]
NOS1 (108397443): nitric oxide synthase 1 isoform X1 [K13240; EC 1.14.13.39]
108405971: carboxyl-terminal PDZ ligand of neuronal nitric oxide synthase protein isoform X1 [K16513]
PRKG2 (108396587): cGMP-dependent protein kinase 2 isoform X1 [K19477; EC 2.7.11.12]
PRKCB (108385666): protein kinase C beta type isoform X1 [K19662; EC 2.7.11.13]
PRKCG (108395733): protein kinase C gamma type [K19663; EC 2.7.11.13]
PER1 (108409687): period circadian protein homolog 1 isoform X1 [K21944]
118974026: period circadian protein homolog 1-like [K21944]
PER3 (108395468): period circadian protein homolog 3 isoform X1 [K21945]
